Entner-Doudoroff pathway II (non-phosphorylative) in Minicystis rosea
Subsystem of Minicystis-rosea (paromita98/RECONSTRUCTION-OF-GENOME-SCALE-METABOLIC-MODEL), a genome-scale metabolic model of Minicystis rosea. It holds 18 reactions and 2 genes.

1. 2-phospho-D-glycerate hydro-lyase (phosphoenolpyruvate-forming) (rxn00459_c0), EC 4.2.1.11
   2-Phospho-D-glycerate ⇌ H2O + Phosphoenolpyruvate  (cytosol)
   Genes: NZ_CP016211_1_12162147_12163412

2. ATP:pyruvate 2-O-phosphotransferase (rxn00148_c0), EC 2.7.1.40
   H+ + ADP + Phosphoenolpyruvate → Pyruvate + ATP  (cytosol)
   Genes: NZ_CP016211_1_15496382_15497797

3. pyruvate ferredoxin oxidoreductase (rxn05938_c0), EC 1.2.7.1, 1.2.7.2
   CO2 + H+ + Acetyl-CoA + 2 Reducedferredoxin ⇌ Pyruvate + CoA + 2 Oxidizedferredoxin  (cytosol)

4. PDH2 (rxn10951_c0), EC 1.2.7.1, 1.2.7.2
   Pyruvate + 2 H+ + CoA + FMN → CO2 + Acetyl-CoA + FMNH2  (cytosol)

5. 2-oxobutanoate:ferredoxin 2-oxidoreductase (CoA-propionylating) (rxn05940_c0), EC 1.2.7.1, 1.2.7.2
   CoA + 2-Oxobutyrate + 2 Oxidizedferredoxin → CO2 + H+ + Propionyl-CoA + 2 Reducedferredoxin  (cytosol)

6. GTP:pyruvate 2-O-phosphotransferase (rxn00304_c0), EC 2.7.1.40
   H+ + Phosphoenolpyruvate + GDP → Pyruvate + GTP  (cytosol)
   Genes: NZ_CP016211_1_15496382_15497797

7. CTP:pyruvate 2-O-phosphotransferase (rxn00411_c0), EC 2.7.1.40
   H+ + Phosphoenolpyruvate + CDP → Pyruvate + CTP  (cytosol)
   Genes: NZ_CP016211_1_15496382_15497797

8. UTP:pyruvate 2-O-phosphotransferase (rxn00460_c0), EC 2.7.1.40
   H+ + UDP + Phosphoenolpyruvate → Pyruvate + UTP  (cytosol)
   Genes: NZ_CP016211_1_15496382_15497797

9. ITP:pyruvate 2-O-phosphotransferase (rxn00517_c0), EC 2.7.1.40
   H+ + Phosphoenolpyruvate + IDP → Pyruvate + ITP  (cytosol)
   Genes: NZ_CP016211_1_15496382_15497797

10. dATP:pyruvate 2-O-phosphotransferase (rxn00840_c0), EC 2.7.1.40
   H+ + Phosphoenolpyruvate + dADP → Pyruvate + dATP  (cytosol)
   Genes: NZ_CP016211_1_15496382_15497797

11. dGTP:pyruvate 2-O-phosphotransferase (rxn01354_c0), EC 2.7.1.40
   H+ + Phosphoenolpyruvate + dGDP → Pyruvate + dGTP  (cytosol)
   Genes: NZ_CP016211_1_15496382_15497797

12. NTP:pyruvate O2-phosphotransferase (rxn01667_c0), EC 2.7.1.40
   H+ + Phosphoenolpyruvate + NDP → Pyruvate + NTP  (cytosol)
   Genes: NZ_CP016211_1_15496382_15497797

13. D-Glucono-1,5-lactone lactonohydrolase (rxn01107_c0), EC 3.1.1.17
   H2O + Gluconolactone → H+ + GLCN  (cytosol)

14. L-Arabinono-1,5-lactone lactonohydrolase (rxn01829_c0), EC 3.1.1.17
   H2O + L-Arabinono-1,5-lactone → H+ + L-Arabinonate  (cytosol)

15. L-Gulono-1,4-lactone lactonohydrolase (rxn02100_c0), EC 3.1.1.17
   H2O + L-Gulonolactone ⇌ H+ + Gulonate  (cytosol)

16. epsilon-Caprolactone lactonohydrolase (rxn02663_c0), EC 3.1.1.17
   H2O + 2-Oxepanone → H+ + 6-Hydroxyhexanoate  (cytosol)

17. 3-Phospho-D-erythronate hydro-lyase (rxn02936_c0), EC 4.2.1.11
   3-Phospho-D-erythronate ⇌ H2O + Phosphoenol-4-deoxy-3-tetrulosonate  (cytosol)
   Genes: NZ_CP016211_1_12162147_12163412

18. L-Dehydroascorbate lactonohydrolase (rxn03275_c0), EC 3.1.1.17
   H2O + Dehydroascorbate → 2,3-Dioxo-L-gulonate  (cytosol)

Genes: NZ_CP016211_1_15496382_15497797, NZ_CP016211_1_12162147_12163412